Nitrate reduction (assimilation) in Aliivibrio wodanis

Class: Nitrogen metabolism. Proteins placed by automatic annotation (unreviewed entries).

Member: nitrite reductase (cytochrome; ammonia-forming) (EC 1.7.2.2). Genes: nrfA (AWOD_I_1645, A0A090ITN5)
  6 Fe(III)-[cytochrome c] + NH4(+) + 2 H2O = 6 Fe(II)-[cytochrome c] + nitrite + 8 H(+) [RHEA:13089]
Other members. Genes: nirB (AWOD_I_0746, A0A090IRC4)
